Organism: Alkalihalobacillus alcalophilus ATCC 27647 = CGMCC 1.3604. Proteins placed by automatic annotation (unreviewed entries).

Sub-pathway: isopentenyl diphosphate from 1-deoxy-D-xylulose 5-phosphate
Step 1 of 6: 1-deoxy-D-xylulose-5-phosphate reductoisomerase (EC 1.1.1.267). Genes: dxr (BALCAV_0205495, A0A094WQC3)
  2-C-methyl-D-erythritol 4-phosphate + NADP(+) = 1-deoxy-D-xylulose 5-phosphate + NADPH + H(+) [RHEA:13717]
Step 2 of 6: 2-C-methyl-D-erythritol 4-phosphate cytidylyltransferase (EC 2.7.7.60). Genes: ispD (BALCAV_0205355, A0A094WND1)
  2-C-methyl-D-erythritol 4-phosphate + CTP + H(+) = 4-CDP-2-C-methyl-D-erythritol + diphosphate [RHEA:13429]
Step 3 of 6: 4-(cytidine 5'-diphospho)-2-C-methyl-D-erythritol kinase (EC 2.7.1.148). Genes: ipk (BALCAV_0216015, A0A094WFB0)
  4-CDP-2-C-methyl-D-erythritol + ATP = 4-CDP-2-C-methyl-D-erythritol 2-phosphate + ADP + H(+) [RHEA:18437]
Step 4 of 6: 2-C-methyl-D-erythritol 2,4-cyclodiphosphate synthase (EC 4.6.1.12). Genes: ispF (BALCAV_0205350, A0A094XHU0)
  4-CDP-2-C-methyl-D-erythritol 2-phosphate = 2-C-methyl-D-erythritol 2,4-cyclic diphosphate + CMP [RHEA:23864]
Step 5 of 6: (E)-4-hydroxy-3-methylbut-2-enyl-diphosphate synthase (flavodoxin) (EC 1.17.7.3). Genes: ispG (BALCAV_0221980, A0A094WFJ2)
  (2E)-4-hydroxy-3-methylbut-2-enyl diphosphate + oxidized [flavodoxin] + H2O + 2 H(+) = 2-C-methyl-D-erythritol 2,4-cyclic diphosphate + reduced [flavodoxin] [RHEA:43604]
Step 6 of 6: 4-hydroxy-3-methylbut-2-enyl diphosphate reductase (EC 1.17.7.4). Genes: ispH (BALCAV_0219455, A0A094WIZ0)
  dimethylallyl diphosphate + 2 oxidized [2Fe-2S]-[ferredoxin] + H2O = (2E)-4-hydroxy-3-methylbut-2-enyl diphosphate + 2 reduced [2Fe-2S]-[ferredoxin] + 2 H(+) [RHEA:24825]
  isopentenyl diphosphate + 2 oxidized [2Fe-2S]-[ferredoxin] + H2O = (2E)-4-hydroxy-3-methylbut-2-enyl diphosphate + 2 reduced [2Fe-2S]-[ferredoxin] + 2 H(+) [RHEA:24488]

Pathway: isopentenyl diphosphate biosynthesis via DXP pathway (isoprenoid biosynthesis) in Alkalihalobacillus alcalophilus ATCC 27647 = CGMCC 1.3604.
